Organism: Oryza meridionalis
Source: PlantRegMap
Method: promoter scan with the factor's binding motif, no further support

Genes with the motif in their promoter (633):
OMERI08G17120, OMERI06G27310, OMERI02G20140, OMERI03G07860, OMERI11G01150, OMERI05G00020, OMERI05G10380, OMERI05G15060, OMERI01G15190, OMERI10G01200, OMERI02G03240, OMERI01G37220, OMERI09G00840, OMERI10G12570, OMERI02G13370, OMERI01G27360, OMERI08G11360, OMERI09G06060, OMERI02G20100, OMERI11G03390, OMERI02G02320, OMERI05G23580, OMERI08G03960, OMERI01G08400, OMERI03G37080,
OMERI10G11390, OMERI05G08370, OMERI10G07300, OMERI04G15720, OMERI04G23870, OMERI05G03150, OMERI09G08800, OMERI03G10740, OMERI09G12640, OMERI06G15770, OMERI12G04010, OMERI02G11200, OMERI12G10520, OMERI01G29370, OMERI08G12010, OMERI10G11120, OMERI04G07870, OMERI09G11010, OMERI04G04870, OMERI05G05220, OMERI07G23150, OMERI11G14830, OMERI05G22450, OMERI03G25710, OMERI03G19550,
OMERI02G10800, OMERI01G30020, OMERI04G05740, OMERI06G03840, OMERI02G31790, OMERI08G01550, OMERI12G06780, OMERI01G04320, OMERI05G23710, OMERI08G03760, OMERI02G09050, OMERI02G00520, OMERI06G21280, OMERI05G20550, OMERI01G09080, OMERI01G26870, OMERI03G21290, OMERI06G20040, OMERI04G12060, OMERI04G04370, OMERI07G02470, OMERI05G13900, OMERI02G06630, OMERI06G15800, OMERI01G14400,
OMERI03G05510, OMERI05G19270, OMERI02G01140, OMERI01G32620, OMERI01G19930, OMERI07G12310, TRNA_393, OMERI02G00490, OMERI01G11070, OMERI02G09370, OMERI11G08930, OMERI02G29180, OMERI04G18370, OMERI06G20090, OMERI11G04670, OMERI01G39970, OMERI04G07260, OMERI03G33280, OMERI04G14500, OMERI06G01540, OMERI08G15490, OMERI03G16800, OMERI03G25780, OMERI04G26030, OMERI11G05560,
OMERI09G01430, OMERI02G11470, OMERI01G18750, OMERI06G20470, OMERI07G19060, OMERI11G16290, NCRNA_919, OMERI07G19780, OMERI01G10160, OMERI05G07390, OMERI09G11280, OMERI03G00920, OMERI04G08520, OMERI03G17520, OMERI06G21530, OMERI01G12220, OMERI08G01580, OMERI01G18900, OMERI03G10020, OMERI03G26880, OMERI11G01800, OMERI11G18540, OMERI09G09870, OMERI03G11380, OMERI09G03470,
OMERI11G19160, OMERI07G04710, OMERI04G20590, OMERI07G01370, OMERI04G19850, OMERI03G31180, OMERI06G24830, OMERI03G31380, OMERI08G05580, OMERI09G06860, OMERI03G14140, OMERI01G34480, OMERI02G09070, OMERI08G17760, OMERI01G35030, NCRNA_1696, OMERI12G11440, OMERI08G17590, OMERI01G07780, OMERI07G03190, OMERI09G10180, OMERI05G13840, OMERI04G14480, OMERI01G06220, OMERI09G02400,
OMERI03G37810, OMERI06G16630, OMERI09G06720, OMERI01G34690, OMERI12G00590, OMERI03G04020, OMERI10G13520, NCRNA_133, OMERI03G28230, OMERI07G22110, OMERI08G08280, OMERI09G11210, OMERI05G21750, OMERI11G06560, OMERI01G19060, OMERI02G16100, NCRNA_58, OMERI03G01820, OMERI03G16920, OMERI12G04880, OMERI07G01380, OMERI01G41350, OMERI01G38760, TRNA_61, NCRNA_1987,
OMERI06G09410, OMERI09G03300, OMERI11G02090, OMERI03G13770, OMERI10G02750, OMERI07G10190, OMERI07G18660, OMERI04G09770, OMERI03G25390, OMERI08G15260, OMERI02G16810, OMERI02G05760, OMERI10G09170, OMERI06G18730, OMERI02G23580, OMERI03G03820, OMERI07G05690, OMERI12G13860, OMERI06G17270, OMERI01G16020, OMERI04G09340, OMERI03G34860, OMERI04G11190, OMERI01G10890, OMERI03G20740,
OMERI09G10150, OMERI06G12270, OMERI04G01300, OMERI04G19280, TRNA_423, OMERI06G28250, NCRNA_1654, OMERI03G25590, NCRNA_37, OMERI01G10110, OMERI10G09270, OMERI09G01980, OMERI01G37760, OMERI12G09200, OMERI08G03270, OMERI02G29190, OMERI03G03790, OMERI06G09680, OMERI10G07230, OMERI04G03620, OMERI01G02640, OMERI02G13510, OMERI08G08690, OMERI05G22700, OMERI07G00770,
OMERI08G07020, OMERI09G04880, TRNA_388, OMERI01G20940, OMERI01G06730, OMERI03G25720, OMERI06G22860, OMERI01G12180, OMERI03G35220, OMERI05G07740, OMERI01G01380, OMERI03G25300, OMERI01G31380, OMERI01G10830, OMERI10G07310, OMERI01G38210, OMERI07G05340, OMERI11G06350, OMERI04G23500, OMERI07G02060, OMERI01G40900, OMERI04G15110, OMERI06G06470, NCRNA_1249, OMERI01G26580,
OMERI06G04490, OMERI01G23780, OMERI02G25340, OMERI01G36810, OMERI11G11430, OMERI10G12690, OMERI06G10430, OMERI07G04970, OMERI03G07270, OMERI03G38320, OMERI09G13740, OMERI03G06460, OMERI03G10370, OMERI03G27260, OMERI03G26980, OMERI10G01900, OMERI03G37880, OMERI01G23790, OMERI04G21000, OMERI08G16310, OMERI04G10040, OMERI06G02220, OMERI02G06110, OMERI11G13210, NCRNA_1674,
OMERI10G10090, OMERI10G03810, OMERI03G35250, OMERI01G34500, OMERI07G10510, OMERI05G09410, OMERI10G12800, OMERI05G18180, OMERI02G35010, OMERI08G11240, NCRNA_17, OMERI03G23320, OMERI06G11650, OMERI02G04810, OMERI11G08410, OMERI01G14850, OMERI01G38480, OMERI10G00600, OMERI02G30280, OMERI07G15760, OMERI01G18930, OMERI07G02920, OMERI09G01440, OMERI06G21990, OMERI10G03090,
OMERI07G06590, OMERI04G23490, OMERI01G32780, OMERI11G00910, OMERI01G20880, OMERI02G20750, OMERI04G06530, OMERI11G04710, OMERI07G14800, OMERI06G26630, NCRNA_731, OMERI08G08680, OMERI09G13470, OMERI03G14610, OMERI09G12740, OMERI11G11790, OMERI05G01170, OMERI01G26630, OMERI07G04470, OMERI04G14870, OMERI05G23880, OMERI02G02480, TRNA_225, OMERI11G16790, OMERI02G32900,
OMERI06G17150, OMERI06G08040, OMERI03G08930, OMERI07G18330, OMERI12G14190, OMERI12G04440, OMERI07G07670, OMERI03G23280, OMERI01G15050, OMERI01G26980, OMERI03G03600, OMERI02G32410, OMERI01G05700, OMERI06G05240, OMERI06G23110, OMERI05G02920, OMERI02G26610, OMERI06G10980, OMERI07G09770, OMERI01G26470, OMERI02G03310, OMERI06G09020, OMERI01G09210, MLO, OMERI05G19210,
OMERI01G32810, OMERI07G00550, OMERI02G17450, OMERI04G12020, OMERI06G25910, OMERI06G08340, OMERI01G13030, OMERI12G10350, OMERI12G13000, OMERI02G03110, OMERI08G18260, OMERI11G02120, OMERI07G04920, OMERI03G20710, OMERI02G26970, OMERI07G08980, OMERI03G04630, OMERI09G10330, OMERI08G15280, OMERI07G06050, OMERI04G09690, OMERI03G09540, OMERI01G41890, OMERI03G14840, OMERI01G36090,
OMERI02G02640, OMERI02G24360, OMERI06G16590, OMERI02G01070, OMERI02G33310, OMERI03G29240, OMERI05G10550, OMERI01G11150, OMERI03G35390, OMERI03G06560, OMERI09G01000, OMERI01G28580, OMERI04G15540, OMERI02G29170, OMERI09G09610, OMERI02G24820, OMERI11G17600, OMERI09G14180, OMERI12G08480, OMERI11G15670, OMERI02G29200, OMERI01G00430, OMERI09G08030, OMERI10G06480, OMERI02G20230,
OMERI04G11660, OMERI04G24820, OMERI06G21300, OMERI06G10090, OMERI06G03780, NCRNA_97, OMERI07G03520, OMERI02G33610, OMERI02G12130, OMERI05G21820, OMERI12G13450, OMERI10G06410, OMERI03G16660, OMERI07G18200, OMERI08G03670, OMERI05G04020, OMERI09G07090, OMERI10G13990, OMERI12G05610, OMERI01G02290, OMERI03G00950, OMERI02G18560, OMERI01G04780, OMERI01G03830, OMERI03G12100,
OMERI01G28480, OMERI02G30560, OMERI04G25380, OMERI07G13710, OMERI02G25260, OMERI01G24260, OMERI04G01400, OMERI09G08910, OMERI07G05380, OMERI03G15310, OMERI01G28980, OMERI05G03440, OMERI12G12790, OMERI05G06720, OMERI02G34000, OMERI04G13970, OMERI05G14120, OMERI02G00360, OMERI05G21070, OMERI01G03120, OMERI05G03070, OMERI08G00450, OMERI06G20180, OMERI05G16320, OMERI11G09310,
OMERI02G33590, OMERI09G11170, OMERI02G27840, OMERI02G18950, OMERI01G23370, OMERI04G18420, OMERI08G13170, OMERI07G05370, TRNA_19, OMERI02G11460, OMERI04G18570, OMERI05G19170, OMERI06G01000, OMERI06G08590, OMERI06G25510, OMERI02G02070, OMERI08G06460, OMERI10G14180, OMERI02G09120, OMERI01G12330, OMERI05G23890, OMERI05G14580, OMERI01G16500, OMERI02G03760, OMERI10G14790,
OMERI11G15750, OMERI06G10690, OMERI02G15390, OMERI01G04500, OMERI06G24810, OMERI01G06590, OMERI04G21850, OMERI03G03050, OMERI02G19490, OMERI03G02240, OMERI06G19930, OMERI06G08450, OMERI02G26640, OMERI01G18040, OMERI04G17240, OMERI05G01990, OMERI12G01990, OMERI06G03940, OMERI01G29970, OMERI02G07540, OMERI04G24070, OMERI02G31080, OMERI01G26930, OMERI01G40230, OMERI07G21220,
OMERI07G19210, OMERI06G22790, OMERI07G18550, OMERI01G10140, OMERI03G26100, OMERI01G14280, OMERI07G13490, OMERI01G19900, OMERI01G25030, OMERI08G16200, OMERI03G24950, NCRNA_857, OMERI09G12070, OMERI03G32060, OMERI08G03980, OMERI01G31930, OMERI07G03770, NCRNA_231, OMERI04G03610, OMERI12G05270, OMERI12G14830, OMERI01G22710, OMERI10G11970, OMERI07G07770, NCRNA_966,
OMERI08G17600, OMERI12G02850, OMERI12G08560, OMERI12G06360, OMERI03G08320, OMERI03G14170, OMERI05G04050, OMERI08G16600, OMERI01G20850, OMERI04G25970, OMERI12G09190, OMERI07G05320, OMERI01G18780, OMERI06G26410, OMERI11G04280, OMERI03G03780, OMERI05G04660, OMERI03G22770, OMERI11G16330, OMERI03G31550, OMERI06G14490, OMERI01G37810, OMERI05G17390, OMERI02G14990, OMERI01G23030,
OMERI11G18070, OMERI08G00460, OMERI06G03770, OMERI09G04250, OMERI01G39440, OMERI11G08190, OMERI03G18660, OMERI06G24600, OMERI05G15970, NCRNA_1925, OMERI02G26630, NCRNA_7012, OMERI03G29230, OMERI01G00120, OMERI04G10380, OMERI01G27890, OMERI12G12780, OMERI11G03220, OMERI03G35510, OMERI03G01690, OMERI01G09580, OMERI08G18180, OMERI02G35890, OMERI06G00640, OMERI05G03360,
OMERI02G16950, OMERI06G15310, OMERI02G27830, OMERI02G13640, OMERI05G02660, OMERI07G21950, OMERI07G10660, OMERI10G12810, OMERI05G10610, OMERI06G19870, OMERI03G16430, OMERI07G13160, OMERI05G23080, OMERI03G18170, OMERI02G30050, OMERI06G01200, OMERI01G06920, OMERI02G32560, OMERI03G36100, NCRNA_30, OMERI05G01350, OMERI03G09150, OMERI04G07090, OMERI02G16720, OMERI02G18040,
OMERI05G15720, OMERI11G15690, OMERI02G06080, OMERI08G18710, OMERI03G30250, OMERI06G21310, OMERI04G22170, OMERI01G03490, OMERI02G32510, OMERI06G16560, OMERI08G00290, OMERI11G18780, OMERI04G18030, OMERI06G20820, OMERI09G06820, OMERI05G14130, OMERI04G24560, OMERI09G00830, OMERI05G00030, OMERI06G18560, OMERI07G08360, OMERI04G09300, OMERI02G28560, OMERI09G11160, OMERI07G03100,
NCRNA_1078, OMERI02G15470, OMERI01G02670, OMERI02G00330, NCRNA_994, OMERI05G20010, OMERI09G08780, OMERI05G14650

Regulon: OMERI03G09680 targets
